A KEGG organism pathway
Organism: Acinetobacter venetianus (Prokaryotes > Bacteria > other Gammaproteobacteria > Acinetobacter)
Genes are placed on KEGG's reference pathway by orthology. The organism may not use every step.
Only part of this genome's gene assignments is listed here.

## Reaction sequence 1 (genes listed for only part of it)
Step 1: Phosphatidate => CDP-diacylglycerol. Reaction R01799.
Step 2: CDP-diacylglycerol => Phosphatidylserine. CDP-diacylglycerol + L-Serine <=> CMP + Phosphatidylserine (R01800, EC 2.7.8.8). Catalysed by CDP-diacylglycerol---serine O-phosphatidyltransferase: pssA (HWI77_14490).
Step 3: Phosphatidylserine => Phosphatidylethanolamine. Phosphatidylserine <=> Phosphatidylethanolamine + CO2 (R02055, EC 4.1.1.65). Catalysed by phosphatidylserine decarboxylase: psd (HWI77_00410).

## Further reactions
  1,2-Diacyl-sn-glycerol => Phosphatidate. ATP + 1,2-Diacyl-sn-glycerol <=> ADP + Phosphatidate (R02240, EC 2.7.1.107). Catalysed by diacylglycerol kinase (ATP): HWI77_04620.
  Phosphatidylcholine => Choline phosphate + 1,2-Diacyl-sn-glycerol. Phosphatidylcholine + H2O <=> 1,2-Diacyl-sn-glycerol + Choline phosphate (R01312, EC 3.1.4.3). Catalysed by phospholipase C: HWI77_16635.
  Phosphatidylcholine => 1-Acyl-sn-glycero-3-phosphocholine. Phosphatidylcholine + H2O <=> 1-Acyl-sn-glycero-3-phosphocholine + Fatty acid (R01315, EC 3.1.1.4). Catalysed by phospholipase A1/A2: HWI77_08620.
  Phosphatidylcholine => 2-Acyl-sn-glycero-3-phosphocholine. Phosphatidylcholine + H2O <=> 2-Acyl-sn-glycero-3-phosphocholine + Fatty acid (R01316, EC 3.1.1.32). Catalysed by phospholipase A1/A2: HWI77_08620.
  sn-Glycerol 3-phosphate <=> Glycerone phosphate. sn-Glycerol 3-phosphate + FAD <=> Glycerone phosphate + FADH2 (R00848, EC 1.1.5.3). Catalysed by glycerol-3-phosphate dehydrogenase: glpD (HWI77_04445).
  sn-Glycerol 3-phosphate => 1-Acyl-sn-glycerol 3-phosphate. sn-Glycerol 3-phosphate + Acyl-CoA <=> 1-Acyl-sn-glycerol 3-phosphate + CoA (R00851, EC 2.3.1.15). Catalysed by glycerol-3-phosphate O-acyltransferase: plsB (HWI77_01850).
  Phosphatidylserine => 2-Acyl-sn-glycero-3-phosphoserine. Phosphatidylserine + H2O <=> 2-Acyl-sn-glycero-3-phosphoserine + Fatty acid (R04034, EC 3.1.1.32). Catalysed by phospholipase A1/A2: HWI77_08620.
  Phosphatidylethanolamine => Ethanolamine phosphate + 1,2-Diacyl-sn-glycerol. Phosphatidylethanolamine + H2O <=> 1,2-Diacyl-sn-glycerol + Ethanolamine phosphate (R02052, EC 3.1.4.3). Catalysed by phospholipase C: HWI77_16635.
  Ethanolamine <=> Acetaldehyde. Ethanolamine <=> Acetaldehyde + Ammonia (R00749, EC 4.3.1.7). Catalysed by ethanolamine ammonia-lyase large subunit: HWI77_06230; ethanolamine ammonia-lyase small subunit: eutC (HWI77_06225).
  Phosphatidylethanolamine => 1-Acyl-sn-glycero-3-phosphoethanolamine. Phosphatidylethanolamine + H2O <=> 1-Acyl-sn-glycero-3-phosphoethanolamine + Fatty acid (R02053, EC 3.1.1.4). Catalysed by phospholipase A1/A2: HWI77_08620.
  Phosphatidylethanolamine => 2-Acyl-sn-glycero-3-phosphoethanolamine. Phosphatidylethanolamine + H2O <=> 2-Acyl-sn-glycero-3-phosphoethanolamine + Fatty acid (R02054, EC 3.1.1.32). Catalysed by phospholipase A1/A2: HWI77_08620.
  CDP-diacylglycerol => Phosphatidylglycerophosphate. CDP-diacylglycerol + sn-Glycerol 3-phosphate <=> CMP + Phosphatidylglycerophosphate (R01801, EC 2.7.8.5). Catalysed by CDP-diacylglycerol---glycerol-3-phosphate 3-phosphatidyltransferase: pgsA (HWI77_15370).
  Phosphatidylglycerophosphate => Phosphatidylglycerol. Phosphatidylglycerophosphate + H2O <=> Phosphatidylglycerol + Orthophosphate (R02029, EC 3.1.3.27). Catalysed by phosphatidylglycerophosphatase A: HWI77_00345.
  Phosphatidylglycerol => 1,2-Diacyl-sn-glycerol + 1,2-Diacyl-sn-glycerol. Phosphatidylglycerol + H2O <=> 1,2-Diacyl-sn-glycerol + sn-Glycerol 3-phosphate (R02027, EC 3.1.4.3). Catalysed by phospholipase C: HWI77_16635.

Name of this pathway: Glycerophospholipid metabolism - Acinetobacter venetianus
KEGG pathway avz00564
Class: Metabolism > Lipid metabolism

## Modules complete in this genome
  Phosphatidylethanolamine (PE) biosynthesis, PA => PS => PE (M00093)
